phaeogem Ectocarpus subulatus: coenzyme A biosynthesis I (prokaryotic)
Organism: Ectocarpus subulatus
4 reactions and 11 genes.

reaction | equation | compartment | EC | gene rule | PMID
phosphopantothenate-cysteine ligase | (R)-4'-phosphopantothenate + L-cysteine + CTP => (R)-4'-phosphopantothenoyl-L-cysteine + diphosphate + CMP + H+ | cytosol | - | (EsuBft511_2) or (EsuBft631_15) | -
N-[(R)-4'-Phosphopantothenoyl]-L-cysteine carboxy-lyase | H+ + (R)-4'-phosphopantothenoyl-L-cysteine => 4'-phosphopantetheine + CO2 | cytosol | - | (EsuBft357_11) or (EsuBft1321_2) or (EsuBft631_15) or (EsuBft347_3) | -
ATP:pantetheine-4'-phosphate adenylyltransferase | H+ + 4'-phosphopantetheine + ATP => 3'-dephospho-CoA + diphosphate | cytosol | - | (EsuBft160_17) or (EsuBft521_8) or (EsuBft337_7) or (EsuBft160_19) or (EsuBft160_18) or (EsuBft521_9) | -
ATP:dephospho-CoA 3'-phosphotransferase | 3'-dephospho-CoA + ATP => coenzyme A + ADP + H+ | cytosol | - | (EsuBft521_8) or (EsuBft160_17) or (EsuBft521_9) | -

Genes: EsuBft521_8, EsuBft160_17, EsuBft521_9, EsuBft357_11, EsuBft1321_2, EsuBft631_15, EsuBft347_3, EsuBft511_2, EsuBft337_7, EsuBft160_19, EsuBft160_18